Galactose metabolism in Thecamonas trahens ATCC 50062

Class: Carbohydrate metabolism. Proteins placed by automatic annotation (unreviewed entries).

Member: UDP-glucose 4-epimerase (EC 5.1.3.2). Genes: AMSG_04925 (A0A0L0D7W6), AMSG_04999 (A0A0L0D9W3)
  UDP-alpha-D-glucose = UDP-alpha-D-galactose [RHEA:22168]
